One subsystem of KBase model GCF_000404165.1, a genome-scale metabolic model of Methanobrevibacter sp. AbM4: 9 reactions and 4 genes.
The model file names no subsystems; reactions are grouped by the subsystem or pathway that their identifiers have in BiGG, VMH, KEGG or MetaCyc, so a group may be only a fragment of its pathway.

1. D-ribulose 5-phosphate formate-lyase (L-3,4-dihydroxybutan-2-one 4-phosphate-forming), EC 4.1.99.12
   D-Ribulose5-phosphate → Formate + H+ + 3-4-dihydroxy-2-butanone4-phosphate  (cytosol)
   Genes: ribB [ABM4_RS00080]

2. 5-amino-6-(D-ribitylamino)uracil butanedionetransferase, EC 2.5.1.78
   4--1-D-Ribitylamino-5-aminouracil + 3-4-dihydroxy-2-butanone4-phosphate ⇌ 2 H2O + Phosphate + H+ + 6-7-Dimethyl-8--1-D-ribityllumazine  (cytosol)
   Genes: ribH [ABM4_RS08520]

3. 6,7-Dimethyl-8-(1-D-ribityl)lumazine:6,7-dimethyl-8-(1-D-ribityl)lumazine 2,3-butanediyltransferase, EC 2.5.1.9
   H+ + 2 6-7-Dimethyl-8--1-D-ribityllumazine → Riboflavin + 4--1-D-Ribitylamino-5-aminouracil  (cytosol)
   Genes: ribC [ABM4_RS03760]

4. ATP:riboflavin 5'-phosphotransferase, EC 2.7.1.26
   ATP + Riboflavin → ADP + FMN + H+  (cytosol)

5. FAD nucleotidohydrolase, EC 3.6.1.18, 3.6.1.9
   AMP + FMN + 2 H+ → H2O + FAD  (cytosol)

6. 5-amino-6-(5-phosphoribitylamino)uracil:NADP+ 1'-oxidoreductase, EC 1.1.1.193
   NADP + 5-Amino-6--5-phosphoribitylaminouracil ⇌ NADPH + H+ + 5-Amino-6--5-phosphoribosylaminouracil  (cytosol)
   Genes: ABM4_RS03300

7. pyrimidine phosphatase, EC 3.1.3.-, 3.1.3.104
   H2O + 5-Amino-6--5-phosphoribitylaminouracil → Phosphate + 4--1-D-Ribitylamino-5-aminouracil  (cytosol)

8. GTP 7,8-8,9-dihydrolase (diphosphate-forming), EC 3.5.4.25
   3 H2O + GTP → PPi + Formate + 3 H+ + 2,5-Diamino-6-(5'-phosphoribosylamino)-4-pyrimidineone  (cytosol)

9. 2,5-Diamino-6-hydroxy-4-(5-phosphoribosylamino)-pyrimidine 2-aminohydrolase, EC 3.5.4.26
   H2O + H+ + 2,5-Diamino-6-(5'-phosphoribosylamino)-4-pyrimidineone → NH3 + 5-Amino-6--5-phosphoribosylaminouracil  (cytosol)
   Genes: ABM4_RS03300

Subsystem: Riboflavin metabolism